Pathway: CHD family mediated chromatin remodeling pathway
Species: Sus scrofa
Database: Rat Genome Database Pathway Ontology annotations
Description: The CHD (chromodomain, helicase, DNA binding) family of remodelers has initially been purified from Xenopus laevis. Some CHD remodelers are involved in sliding and ejection of nucleosome to promote transcription while others may have repressive roles.
Identifier: PW:0001409
Parent terms: is a chromatin remodeling pathway
Evidence codes: ISO sequence orthology

Genes annotated directly (14):
- CHD3 (chromodomain helicase DNA binding protein 3): ISO PMID:24880148
- CHD4 (chromodomain helicase DNA binding protein 4): ISO PMID:24880148
- CHD5 (chromodomain helicase DNA binding protein 5): ISO PMID:24880148
- GATAD2A (GATA zinc finger domain containing 2A): ISO PMID:24880148
- GATAD2B (GATA zinc finger domain containing 2B): ISO PMID:24880148
- HDAC1 (histone deacetylase 1): ISO PMID:24880148
- HDAC2 (histone deacetylase 2): ISO PMID:24880148
- MBD2 (methyl-CpG binding domain protein 2): ISO PMID:24880148
- MBD3 (methyl-CpG binding domain protein 3): ISO PMID:24880148
- MTA1 (metastasis associated 1): ISO PMID:24880148
- MTA2 (metastasis associated 1 family member 2): ISO PMID:24880148
- MTA3 (metastasis associated 1 family member 3): ISO PMID:24880148
- RBBP4 (RB binding protein 4, chromatin remodeling factor): ISO PMID:24880148
- RBBP7 (RB binding protein 7, chromatin remodeling factor): ISO PMID:24880148
